Organism: Bursaphelenchus okinawaensis. Proteins placed by automatic annotation (unreviewed entries).

Other members. Genes: BOKJ2_LOCUS9350 (A0A811L225)

Pathway: sulfate assimilation (sulfur metabolism) in Bursaphelenchus okinawaensis.
